Riboflavin metabolism - Caldicellulosiruptor naganoensis
KEGG pathway cnag00740
Organism: Caldicellulosiruptor naganoensis (Prokaryotes > Bacteria > other Bacillota > Caldicellulosiruptor)
Projected from a reference pathway through KEGG orthologs, so not all of it need apply to this organism.
Class: Metabolism > Metabolism of cofactors and vitamins

[Riboflavin biosynthesis, plants and bacteria, GTP => riboflavin/FMN/FAD (module M00125, partly present)]
(1) GTP => 2,5-Diamino-6-(5-phospho-D-ribosylamino)pyrimidin-4(3H)-one. GTP + 4 H2O <=> Formate + 2,5-Diamino-6-(5-phospho-D-ribosylamino)pyrimidin-4(3H)-one + 2 Orthophosphate (R00425, EC 3.5.4.25). Catalysed by 3,4-dihydroxy 2-butanone 4-phosphate synthase / GTP cyclohydrolase II: ribB (OTJ99_002042).
(2) 2,5-Diamino-6-(5-phospho-D-ribosylamino)pyrimidin-4(3H)-one => 5-Amino-6-(5'-phosphoribosylamino)uracil. 2,5-Diamino-6-(5-phospho-D-ribosylamino)pyrimidin-4(3H)-one + H2O <=> 5-Amino-6-(5'-phosphoribosylamino)uracil + Ammonia (R03459, EC 3.5.4.26). Catalysed by diaminohydroxyphosphoribosylaminopyrimidine deaminase / 5-amino-6-(5-phosphoribosylamino)uracil reductase: ribD (OTJ99_002040).
(3) 5-Amino-6-(5'-phosphoribosylamino)uracil => 5-Amino-6-(5'-phospho-D-ribitylamino)uracil. 5-Amino-6-(5'-phospho-D-ribitylamino)uracil + NADP+ <=> 5-Amino-6-(5'-phosphoribosylamino)uracil + NADPH + H+ (R03458, EC 1.1.1.193). Catalysed by diaminohydroxyphosphoribosylaminopyrimidine deaminase / 5-amino-6-(5-phosphoribosylamino)uracil reductase: ribD.
(4) 5-Amino-6-(5'-phospho-D-ribitylamino)uracil => 5-Amino-6-(1-D-ribitylamino)uracil. Reaction R07280. No gene is listed for this step.
(5) New starting compound: D-Ribulose 5-phosphate => L-3,4-Dihydroxybutan-2-one 4-phosphate. D-Ribulose 5-phosphate <=> L-3,4-Dihydroxybutan-2-one 4-phosphate + Formate (R07281, EC 4.1.99.12). Catalysed by 3,4-dihydroxy 2-butanone 4-phosphate synthase / GTP cyclohydrolase II: ribB.
(6) 5-Amino-6-(1-D-ribitylamino)uracil + L-3,4-Dihydroxybutan-2-one 4-phosphate => 6,7-Dimethyl-8-(D-ribityl)lumazine. 5-Amino-6-(1-D-ribitylamino)uracil + L-3,4-Dihydroxybutan-2-one 4-phosphate <=> 6,7-Dimethyl-8-(D-ribityl)lumazine + 2 H2O + Orthophosphate (R04457, EC 2.5.1.78). Catalysed by 6,7-dimethyl-8-ribityllumazine synthase: ribE (OTJ99_002043).
(7) 6,7-Dimethyl-8-(D-ribityl)lumazine => Riboflavin. 2 6,7-Dimethyl-8-(D-ribityl)lumazine <=> Riboflavin + 5-Amino-6-(1-D-ribitylamino)uracil (R00066, EC 2.5.1.9). Catalysed by riboflavin synthase: OTJ99_002041.
(8) Riboflavin => FMN. ATP + Riboflavin <=> ADP + FMN (R00549, EC 2.7.1.26). Catalysed by riboflavin kinase / FMN adenylyltransferase: OTJ99_001196.
(9) FMN => FAD. ATP + FMN <=> Diphosphate + FAD (R00161, EC 2.7.7.2). Catalysed by riboflavin kinase / FMN adenylyltransferase: OTJ99_001196.

[Further reactions]
- Dimethylallyl diphosphate => Dimethylallyl phosphate. Dimethylallyl diphosphate + H2O <=> Dimethylallyl phosphate + Orthophosphate (R12896, EC 3.6.1.-). Catalysed by ADP-ribose diphosphatase: OTJ99_001386.

[Compounds on the reference map, across all species]
FAD; GTP; FMN; D-Ribulose 5-phosphate; Dimethylallyl diphosphate; Riboflavin; Ribitol; Reduced riboflavin; 5-Amino-6-(5'-phosphoribosylamino)uracil; 2,5-Diamino-6-(5-phospho-D-ribosylamino)pyrimidin-4(3H)-one; FADH2; Prenol; Lumichrome; Reduced FMN; Dimethylbenzimidazole; 6,7-Dimethyl-8-(D-ribityl)lumazine; 5-Amino-6-(5'-phospho-D-ribitylamino)uracil; 5-Amino-6-(1-D-ribitylamino)uracil; 7-Hydroxy-6-methyl-8-ribityllumazine; L-3,4-Dihydroxybutan-2-one 4-phosphate; 2-Amino-5-formylamino-6-(5-phospho-D-ribosylamino)pyrimidin-4(3H)-one; 2,5-Diamino-6-(5-phospho-D-ribitylamino)pyrimidin-4(3H)-one; Dimethylallyl phosphate; Prenylated FMNH2

[Related pathways]
- Pentose phosphate pathway; Pentose and glucuronate interconversions; Purine metabolism; Porphyrin metabolism; Terpenoid backbone biosynthesis
